D-alanine biosynthesis in Cryomorpha ignava

Class: Amino-acid biosynthesis. Proteins placed by automatic annotation (unreviewed entries).

Sub-pathway: D-alanine from L-alanine
Step 1 of 1: alanine racemase (EC 5.1.1.1). Genes: G3O08_08380 (A0A7K3WS32)
  L-alanine = D-alanine [RHEA:20249]
